Cofactor and Prosthetic Group Biosynthesis in Mycoplasma ovis str Michigan
Subsystem of EMBL GEMs Mycoplasma ovis str Michigan, a genome-scale metabolic model of Mycoplasma ovis str Michigan. It holds 19 reactions and 3 genes.
The model file names no subsystems; reactions are grouped by the subsystem or pathway that their identifiers have in BiGG, VMH, KEGG or MetaCyc, so a group may be only a fragment of its pathway.

reaction | equation | compartment | EC | gene rule | PMID
DHFR: Dihydrofolate reductase | 7,8-Dihydrofolate + H+ + NADPH ⇌ NADP+ + 5,6,7,8-Tetrahydrofolate | cytosol | 1.5.1.3 | - | -
FE3Ri: Fe(III) reduction | FADH2 + 2 Fe3+ → FAD + 2 Fe2+ + 2 H+ | cytosol | - | - | -
IPDDI: Isopentenyl-diphosphate D-isomerase | Isopentenyl diphosphate ⇌ Dimethylallyl diphosphate | cytosol | 5.3.3.2 | - | -
DMATT: Dimethylallyltranstransferase | Dimethylallyl diphosphate + Isopentenyl diphosphate → Geranyl diphosphate + Diphosphate | cytosol | 2.5.1.1 | - | -
GRTT: Geranyltranstransferase | Geranyl diphosphate + Isopentenyl diphosphate → Farnesyl diphosphate + Diphosphate | cytosol | 2.5.1.10 | - | -
OCTDPS: Octaprenyl pyrophosphate synthase | Farnesyl diphosphate + 5 Isopentenyl diphosphate → All-trans-Octaprenyl diphosphate + 5 Diphosphate | cytosol | 2.5.1.90 | - | -
DHNAOT: 1,4-dihydroxy-2-naphthoate octaprenyltransferase | 1,4-Dihydroxy-2-naphthoate + All-trans-Octaprenyl diphosphate → 2-Demethylmenaquinone 8 + CO2 + H+ + Diphosphate | cytosol | - | - | -
NADDP: NAD diphosphatase | H2O + NAD+ → AMP + 2 H+ + NMN | cytosol | 3.6.1.9 | WP_024071063.1 | -
NMNAT: Nicotinamide-nucleotide adenylyltransferase | ATP + H+ + NMN → NAD+ + Diphosphate | cytosol | 2.7.7.18 | WP_024071041.1 | -
NMNDA: Nicotinamide-nucleotide amidase | H2O + NMN → Ammonium + Nicotinate D-ribonucleotide | cytosol | 3.5.1.42 | - | -
NADS1: NAD synthase (nh3) | ATP + Deamino-NAD+ + Ammonium → AMP + H+ + NAD+ + Diphosphate | cytosol | 6.3.1.5 | - | -
NPHS: Naphthoate synthase | O-Succinylbenzoyl-CoA → CoA + 1,4-Dihydroxy-2-naphthoate | cytosol | 4.1.3.36 | - | -
RBFK: Riboflavin kinase | ATP + Riboflavin → ADP + FMN + H+ | cytosol | 2.7.1.26 | - | -
FMNAT: FMN adenylyltransferase | ATP + FMN + H+ → FAD + Diphosphate | cytosol | 2.7.7.2 | - | -
RNMK: Ribosylnicotinamide kinase | ATP + N Ribosylnicotinamide C11H15N2O5 → ADP + H+ + NMN | cytosol | 2.7.1.22 | - | -
TMK: Thiamine kinase | ATP + Thiamin → ADP + H+ + Thiamin monophosphate | cytosol | 2.7.1.89 | - | -
TMPK: Thiamine-phosphate kinase | ATP + Thiamin monophosphate → ADP + Thiamine diphosphate | cytosol | 2.7.4.16 | - | -
PYDXK: Pyridoxal kinase | ATP + Pyridoxal → ADP + H+ + Pyridoxal 5'-phosphate | cytosol | 2.7.1.35 | - | -
PYDXPP: Pyridoxal 5-phosphate phosphatase | H2O + Pyridoxal 5'-phosphate → Phosphate + Pyridoxal | cytosol | 3.1.3.74 | WP_024070980.1 | -